Organism: Triticum urartu

Inferred computationally, by protein orthology, from the curated rice pathway; names of forms and residue numbers follow that pathway's proteins.

Steps, following the curated links (steps without a link are placed after those that make their inputs):

Step 1. 2-dehydro-3-deoxyphosphoheptonate aldolase
D-erythrose-4-phosphate + H2O + PEP -> 3-deoxy-D-arabino-heptulosonate-7-phosphate + Pi
Location: plastid stroma
Enzyme or catalyst: 3-deoxy-7-phosphoheptulonate synthase, 3-deoxy-7-phosphoheptulonate synthase activity (EC 2.5.1.54)
Where:
  PEP = phosphonatoenolpyruvate
  3-deoxy-D-arabino-heptulosonate-7-phosphate = 7-phospho-2-dehydro-3-deoxy-D-arabino-heptonic acid
  3-deoxy-7-phosphoheptulonate synthase = any of LOC125513633, LOC125536199
Leads to: step 2

Step 2. 3-dehydroquinate synthase
3-deoxy-D-arabino-heptulosonate-7-phosphate -> 3DHQ + Pi
Location: plastid stroma
Enzyme or catalyst: LOC125510178, 3-dehydroquinate synthase activity (EC 4.2.3.4)
Where:
  3DHQ = 3-dehydroquinate
Leads to: step 3

Step 3. 3-dehydroquinate dehydratase
3DHQ -> 3-dehydro-shikimate + H2O
Location: plastid stroma
Enzyme or catalyst: LOC125543787, 3-dehydroquinate dehydratase activity (EC 4.2.1.10)
Where:
  3-dehydro-shikimate = 3-dehydroshikimic acid
Leads to: step 4

Step 4. Shikimate 5-dehydrogenase
3-dehydro-shikimate + NADPH -> SKM + NADP+
Location: plastid stroma
Enzyme or catalyst: LOC125543787, shikimate 3-dehydrogenase (NADP+) activity (EC 1.1.1.25)
Where:
  SKM = shikimic acid
Leads to: step 5

Step 5. shikimate-kinase
SKM + ATP -> SKMP + ADP
Location: plastid stroma
Enzyme or catalyst: Shikimate kinase, shikimate kinase activity (EC 2.7.1.71)
Where:
  SKMP = 3-phosphoshikimic acid
  Shikimate kinase = any of SK1, LOC125514170, LOC125514601, Homologues of shikimate kinase (LOC_OS01G01302.1), LOC125513697, LOC125523163, SKL2
  Homologues of shikimate kinase (LOC_OS01G01302.1) = any of TuG1812G0300000956.01, SKL1

Step 6. Chorismate synthase
5-enolpyruvyl-shikimate-3-phosphate + Pi -> CRSM
Location: plastid stroma
Enzyme or catalyst: EMB1144, chorismate synthase activity (EC 4.2.3.5)
Where:
  5-enolpyruvyl-shikimate-3-phosphate = 5-O-(1-carboxyvinyl)-3-phosphoshikimic acid
  CRSM = chorismic acid

Genes (13): EMB1144, LOC125510178, LOC125513633, LOC125513697, LOC125514170, LOC125514601, LOC125523163, LOC125536199, LOC125543787, SK1, SKL1, SKL2, TuG1812G0300000956.01

Name of the pathway: Chorismate biosynthesis
Plant Reactome R-TUR-1119430; GO: chorismate biosynthetic process (GO:0009423)

Parent pathway: Amino acid biosynthesis